Methane metabolism in Mycolicibacterium vanbaalenii PYR-1
Subsystem of KBase model GCF_000015305.1, a genome-scale metabolic model of Mycolicibacterium vanbaalenii PYR-1. It holds 3 reactions and 4 genes.
The model file names no subsystems; reactions are grouped by the subsystem or pathway that their identifiers have in BiGG, VMH, KEGG or MetaCyc, so a group may be only a fragment of its pathway.

- ATP + D-fructose-6-phosphate <=> ADP + H+ + D-fructose-1,6-bisphosphate in the cytosol. ATP:D-fructose-6-phosphate 1-phosphotransferase (EC 2.7.1.11), encoded by MVAN_RS10610. KEGG R00756.
- H2O + D-fructose-1,6-bisphosphate => Phosphate + D-fructose-6-phosphate in the cytosol. D-Fructose-1,6-bisphosphate 1-phosphohydrolase (EC 3.1.3.11), encoded by MVAN_RS23345. KEGG R00762.
- D-fructose-1,6-bisphosphate <=> Glycerone-phosphate + Glyceraldehyde3-phosphate in the cytosol. D-fructose-1,6-bisphosphate D-glyceraldehyde-3-phosphate-lyase (glycerone-phosphate-forming) (EC 4.1.2.13), encoded by MVAN_RS03390 or MVAN_RS16765. KEGG R01068.